Organism: Amycolatopsis xylanica. Proteins placed by automatic annotation (unreviewed entries).

Sub-pathway: ppGpp from GTP
Step 1 of 2: GTP diphosphokinase (EC 2.7.6.5). Genes: SAMN05421504_101342 (A0A1H2STX0)
  GTP + ATP = guanosine 3'-diphosphate 5'-triphosphate + AMP [RHEA:22088]

Pathway: ppGpp biosynthesis (purine metabolism) in Amycolatopsis xylanica.
